MapMan bin: RNA biosynthesis > DNA-dependent RNA polymerase (Pol) complexes > Pol I-V shared regulatory components > subunit 11
Species: Utricularia gibba
Database: MapMan bin assignment (PLAZA 5.0)
Identifier: 15.1.6.9
Parent bin: RNA biosynthesis > DNA-dependent RNA polymerase (Pol) complexes > Pol I-V shared regulatory components

Genes assigned to this bin (2):
- unitig_92.g28151
- unitig_0.g2398
